Organism: Aegilops tauschii
Source: MapMan bin assignment (PLAZA 5.0)

Genes assigned to this bin (3):
- AET2Gv20235700
- AET5Gv20457100
- AET3Gv20370500

MapMan bin: Phytohormone action > signalling peptides > NCRP (non-cysteine-rich-peptide) category > IDL-peptide activity > IDA/IDL-peptide receptor (HAESA)
Identifier: 11.10.1.5.2
Parent bin: Phytohormone action > signalling peptides > NCRP (non-cysteine-rich-peptide) category > IDL-peptide activity
